Glycolysis in Anhinga rufa

Class: Carbohydrate degradation. Proteins placed by automatic annotation (unreviewed entries).

Sub-pathway: D-glyceraldehyde 3-phosphate and glycerone phosphate from D-glucose
Step 1 of 4: hexokinase (EC 2.7.1.1); glucokinase (EC 2.7.1.2). Genes: Hk1 (ANHRUF_R09616, A0A7L3GE95), Hk2_0 (ANHRUF_R08584, A0A7L3GF64)
  D-glucose + ATP = D-glucose 6-phosphate + ADP + H(+) [RHEA:17825]
  a D-hexose + ATP = a D-hexose 6-phosphate + ADP + H(+) [RHEA:22740]
  D-fructose + ATP = D-fructose 6-phosphate + ADP + H(+) [RHEA:16125]
Step 1 of 4: hexokinase (EC 2.7.1.1); glucokinase (EC 2.7.1.2); mannokinase (EC 2.7.1.7). Genes: Gck (ANHRUF_R01262, A0A7L3GH76), Hk2_1 (ANHRUF_R07548, A0A7L3GK78)
  D-glucose + ATP = D-glucose 6-phosphate + ADP + H(+) [RHEA:17825]
  a D-hexose + ATP = a D-hexose 6-phosphate + ADP + H(+) [RHEA:22740]
  D-fructose + ATP = D-fructose 6-phosphate + ADP + H(+) [RHEA:16125]
  D-mannose + ATP = D-mannose 6-phosphate + ADP + H(+) [RHEA:11028]
Step 3 of 4: 6-phosphofructokinase (EC 2.7.1.11). Genes: Pfkl_1 (ANHRUF_R01195, A0A7L3GB94), Pfkl_0 (ANHRUF_R01194, A0A7L3GE81), Pfkm (ANHRUF_R04352, A0A7L3GIB4), Pfkp (ANHRUF_R10058, A0A7L3GRG2)
  beta-D-fructose 6-phosphate + ATP = beta-D-fructose 1,6-bisphosphate + ADP + H(+) [RHEA:16109]
Step 4 of 4: fructose-bisphosphate aldolase (EC 4.1.2.13). Genes: Aldob (ANHRUF_R00150, A0A7L3G5S3), Aldoc (ANHRUF_R08581, A0A7L3GRX0)
  beta-D-fructose 1,6-bisphosphate = D-glyceraldehyde 3-phosphate + dihydroxyacetone phosphate [RHEA:14729]

Sub-pathway: D-glyceraldehyde 3-phosphate from glycerone phosphate
Step 1 of 1: triose-phosphate isomerase (EC 5.3.1.1); methylglyoxal synthase (EC 4.2.3.3). Genes: Tpi1 (ANHRUF_R04257, A0A7L3G736)
  D-glyceraldehyde 3-phosphate = dihydroxyacetone phosphate [RHEA:18585]
  dihydroxyacetone phosphate = methylglyoxal + phosphate [RHEA:17937]

Sub-pathway: pyruvate from D-glyceraldehyde 3-phosphate
Step 1 of 5: glyceraldehyde-3-phosphate dehydrogenase (phosphorylating) (EC 1.2.1.12); glyceraldehyde-3-phosphate dehydrogenase (NAD(P)(+)) (phosphorylating) (EC 1.2.1.59). Genes: Gapdh (ANHRUF_R04618, A0A7L3GUE4)
  D-glyceraldehyde 3-phosphate + phosphate + NAD(+) = (2R)-3-phospho-glyceroyl phosphate + NADH + H(+) [RHEA:10300]
  S-nitroso-L-cysteinyl-[GAPDH] + L-cysteinyl-[protein] = L-cysteinyl-[GAPDH] + S-nitroso-L-cysteinyl-[protein] [RHEA:66684]
Step 2 of 5: phosphoglycerate kinase (EC 2.7.2.3). Genes: Pgk (ANHRUF_R00633, A0A7L3GGP2)
  (2R)-3-phosphoglycerate + ATP = (2R)-3-phospho-glyceroyl phosphate + ADP [RHEA:14801]
Step 4 of 5: phosphopyruvate hydratase (EC 4.2.1.11). Genes: Eno1 (ANHRUF_R08736, A0A7L3GFC3)
  (2R)-2-phosphoglycerate = phosphoenolpyruvate + H2O [RHEA:10164]
Step 5 of 5: pyruvate kinase (EC 2.7.1.40). Genes: Pkm (ANHRUF_R02276, A0A7L3GMX3)
  pyruvate + ATP = phosphoenolpyruvate + ADP + H(+) [RHEA:18157]

Not placed at a step:
Other members. Genes: Eno2 (ANHRUF_R04258, A0A7L3G5P5), Eno4 (ANHRUF_R06068, A0A7L3GKE7)
